# Propanoate metabolism - Roseburia intestinalis XB6B4
KEGG pathway rix00640
Organism: Roseburia intestinalis XB6B4 (Prokaryotes > Bacteria > Clostridia > Roseburia)
The steps and any description are KEGG's general ones. This genome's genes are matched to them by orthology.
Class: Metabolism > Carbohydrate metabolism

## Reactions
- Propanoyl-CoA <=> Propenoyl-CoA. Electron-transferring flavoprotein + Propanoyl-CoA <=> Reduced electron-transferring flavoprotein + Propenoyl-CoA (R04432, EC 1.3.8.1). Catalysed by butyryl-CoA dehydrogenase: RO1_16590.
- Oxaloacetate + Propanoyl-CoA <=> 2-Methylcitrate. 2-Methylcitrate + CoA <=> Propanoyl-CoA + Oxaloacetate + H2O (R00931, EC 2.3.3.5). Catalysed by 2-methylcitrate synthase: RO1_11370, RO1_15320.
- Propanoyl-CoA => 2-Oxobutanoate. 2 Oxidized ferredoxin + 2-Oxobutanoate + CoA <=> 2 Reduced ferredoxin + Propanoyl-CoA + CO2 + 2 H+ (R01199, EC 1.2.7.1). Catalysed by pyruvate ferredoxin oxidoreductase alpha subunit: RO1_00510; pyruvate ferredoxin oxidoreductase gamma subunit: RO1_00520.
- Propanoyl phosphate <=> Propanoyl-CoA. Propanoyl-CoA + Orthophosphate <=> Propanoyl phosphate + CoA (R00921, EC 2.3.1.8). Catalysed by phosphate acetyltransferase: RO1_01130.
- 2-Oxobutanoate <=> Propanoyl-CoA. 2-Oxobutanoate + CoA <=> Propanoyl-CoA + Formate (R06987, EC 2.3.1.54). Catalysed by formate C-acetyltransferase: RO1_38100.
- Propanoate <=> Propanoyl phosphate. ATP + Propanoate <=> ADP + Propanoyl phosphate (R01353, EC 2.7.2.1). Catalysed by acetate kinase: RO1_22690.
- 2-Hydroxybutanoic acid <=> 2-Oxobutanoate. 2-Hydroxybutanoic acid + NAD+ <=> 2-Oxobutanoate + NADH + H+ (R01000, EC 1.1.1.27). Catalysed by L-lactate dehydrogenase: RO1_12300, RO1_41870.
- Glycerone phosphate => Methylglyoxal. Glycerone phosphate <=> Methylglyoxal + Orthophosphate (R01016, EC 4.2.3.3). Catalysed by methylglyoxal synthase: RO1_11260, RO1_14520, RO1_28160.
- Propane-1,2-diol <=> (S)-Lactaldehyde. Propane-1,2-diol + NAD+ <=> (S)-Lactaldehyde + NADH + H+ (R02257, EC 1.1.1.77). Catalysed by lactaldehyde reductase: RO1_27530.
